# Krtcap3
Organism: Rattus norvegicus (translated from human by orthology)
Evidence: text mining, prediction, high-throughput screens or automatic expansion of pathway diagrams; not curated as such by hand
Identifier: A0A8I5ZZ03

Text-mined or predicted regulation:
- Transcription factors without a cited paper, each regulates transcription of Krtcap3: Tfap2c [PAZAR, DoRothEA confidence D]